7-cyano-7-deazaguanine biosynthesis in Allopontixanthobacter confluentis

Class: Purine metabolism. Proteins placed by automatic annotation (unreviewed entries).

Member: 7-carboxy-7-deazaguanine synthase (EC 4.3.99.3). Genes: queE (GRI44_01285, A0A6L7GD39)
  6-carboxy-5,6,7,8-tetrahydropterin + H(+) = 7-carboxy-7-carbaguanine + NH4(+) [RHEA:27974]
Member: 7-cyano-7-deazaguanine synthase (EC 6.3.4.20). Genes: queC (GRI44_09845, A0A6L7GGK1)
  7-carboxy-7-carbaguanine + NH4(+) + 2 ATP = 7-cyano-7-carbaguanine + 2 AMP + 2 diphosphate + 2 H(+) [RHEA:27982]
